NAD(+) biosynthesis in Parapedobacter koreensis

Class: Cofactor biosynthesis. Proteins placed by automatic annotation (unreviewed entries).

Sub-pathway: iminoaspartate from L-aspartate (oxidase route)
Step 1 of 1: L-aspartate oxidase (EC 1.4.3.16). Genes: SAMN05421740_105176 (A0A1H7Q455)
  L-aspartate + O2 = iminosuccinate + H2O2 [RHEA:25876]

Sub-pathway: nicotinate D-ribonucleotide from nicotinate
Step 1 of 1: nicotinate phosphoribosyltransferase (EC 6.3.4.21). Genes: pncB (SAMN05421740_103424, A0A1H7MA63)
  5-phospho-alpha-D-ribose 1-diphosphate + nicotinate + ATP + H2O = nicotinate beta-D-ribonucleotide + ADP + phosphate + diphosphate [RHEA:36163]

Sub-pathway: quinolinate from iminoaspartate
Step 1 of 1: quinolinate synthase (EC 2.5.1.72). Genes: nadA (SAMN05421740_105175, A0A1H7Q5X7)
  iminosuccinate + dihydroxyacetone phosphate = quinolinate + phosphate + 2 H2O + H(+) [RHEA:25888]

Sub-pathway: nicotinate D-ribonucleotide from quinolinate
Step 1 of 1: nicotinate-nucleotide diphosphorylase (carboxylating) (EC 2.4.2.19). Genes: SAMN05421740_10274 (A0A1H7I1U1)
  nicotinate beta-D-ribonucleotide + CO2 + diphosphate = quinolinate + 5-phospho-alpha-D-ribose 1-diphosphate + 2 H(+) [RHEA:12733]

Sub-pathway: deamido-NAD(+) from nicotinate D-ribonucleotide
Step 1 of 1: nicotinate-nucleotide adenylyltransferase (EC 2.7.7.18). Genes: nadD (SAMN05421740_10542, A0A1H7PWL3)
  nicotinate beta-D-ribonucleotide + ATP + H(+) = deamido-NAD(+) + diphosphate [RHEA:22860]

Sub-pathway: NAD(+) from deamido-NAD(+) (L-Gln route)
Step 1 of 1: NAD(+) synthase (glutamine-hydrolyzing) (EC 6.3.5.1). Genes: nadE (SAMN05421740_101121, A0A1H7F3F3)
  deamido-NAD(+) + L-glutamine + ATP + H2O = L-glutamate + AMP + diphosphate + NAD(+) + H(+) [RHEA:24384]
